L-threonine biosynthesis in Herminiimonas fonticola

Class: Amino-acid biosynthesis. Proteins placed by automatic annotation (unreviewed entries).

Sub-pathway: L-threonine from L-aspartate
Step 1 of 5: aspartate kinase (EC 2.7.2.4). Genes: EV677_2212 (A0A4V3BV73)
  L-aspartate + ATP = 4-phospho-L-aspartate + ADP [RHEA:23776]
Step 2 of 5: aspartate-semialdehyde dehydrogenase (EC 1.2.1.11). Genes: asd (EV677_2146, A0A4R6G6G5)
  L-aspartate 4-semialdehyde + phosphate + NADP(+) = 4-phospho-L-aspartate + NADPH + H(+) [RHEA:24284]
Step 4 of 5: homoserine kinase (EC 2.7.1.39). Genes: thrB (EV677_2474, A0A4R6G3G4)
  L-homoserine + ATP = O-phospho-L-homoserine + ADP + H(+) [RHEA:13985]

Not placed at a step:
Other members. Genes: EV677_1294 (A0A4R6GIA7)
